Organism: Pelagibaculum spongiae. Proteins placed by automatic annotation (unreviewed entries).

Sub-pathway: XMP from IMP
Step 1 of 1: IMP dehydrogenase (EC 1.1.1.205). Genes: guaB (DC094_04770, A0A2V1GZ49)
  IMP + NAD(+) + H2O = XMP + NADH + H(+) [RHEA:11708]

Pathway: XMP biosynthesis via de novo pathway (purine metabolism) in Pelagibaculum spongiae.
